Organism: Lotus japonicus
Source: MapMan bin assignment (MapMan store resource 543)

Genes assigned to this bin (1):
- lotjagi2g1v0248300

MapMan bin: Solute transport > primary active transport > V-type ATPase complex > assembly factor (VMA21)
Identifier: 24.1.1.3
Parent bin: Solute transport > primary active transport > V-type ATPase complex
